L-lysine biosynthesis via DAP pathway in Serinicoccus chungangensis

Class: Amino-acid biosynthesis. Proteins placed by automatic annotation (unreviewed entries).

Sub-pathway: (S)-tetrahydrodipicolinate from L-aspartate
Step 1 of 4: aspartate kinase (EC 2.7.2.4). Genes: AVL62_06180 (A0A0W8IH10)
  L-aspartate + ATP = 4-phospho-L-aspartate + ADP [RHEA:23776]
Step 2 of 4: aspartate-semialdehyde dehydrogenase (EC 1.2.1.11). Genes: asd (AVL62_06185, A0A0W8IHN3)
  L-aspartate 4-semialdehyde + phosphate + NADP(+) = 4-phospho-L-aspartate + NADPH + H(+) [RHEA:24284]
Step 3 of 4: 4-hydroxy-tetrahydrodipicolinate synthase (EC 4.3.3.7). Genes: dapA (AVL62_15055, A0A0W8IAV9)
  L-aspartate 4-semialdehyde + pyruvate = (2S,4S)-4-hydroxy-2,3,4,5-tetrahydrodipicolinate + H2O + H(+) [RHEA:34171]

Sub-pathway: LL-2,6-diaminopimelate from (S)-tetrahydrodipicolinate (succinylase route)
Step 3 of 3: succinyl-diaminopimelate desuccinylase (EC 3.5.1.18). Genes: AVL62_04205 (A0A0W8I751)
  N-succinyl-(2S,6S)-2,6-diaminopimelate + H2O = (2S,6S)-2,6-diaminopimelate + succinate [RHEA:22608]
